Methane metabolism in Enorma shizhengliae
Subsystem of 2596942.3 (emmamglass/ProbioticsAndWomensHealth), a genome-scale metabolic model of Enorma shizhengliae. It holds 8 reactions and 16 genes.
The model file names no subsystems; reactions are grouped by the subsystem or pathway that their identifiers have in BiGG, VMH, KEGG or MetaCyc, so a group may be only a fragment of its pathway.
Gene identifiers with a prefix, such as ele:Elen_1035, appear to be sequence matches in KEGG and can belong to other species.

1. 5,10-methylenetetrahydromethanopterin:glycine hydroxymethyltransferase (rxn15964_c), EC 2.1.2.-, 2.1.2.1
   H4MPT + L-Serine ⇌ 5,10-Methylenetetrahydromethanopterin + H2O + Glycine  (cytosol)
   Genes: ele:Elen_1035

2. Fructose-Bisphosphate Aldolase, Putative (rxn31335_c), EC 4.1.2.13
   Glycerone-phosphate + Glyceraldehyde3-phosphate ⇌ D-fructose-1,6-bisphosphate  (cytosol)
   Genes: ols:Olsu_0672 or caer:CSV91_00720 or cgo:Corgl_1557 or eav:EH197_22630 or pcat:Pcatena_02040

3. Fructose-1,6-Bisphosphatase, Putative / D-Fructose-1,6-Bisphosphate 1-Phosphohydrolase, Putative / Fbpase, Putative (rxn31218_c), EC 3.1.3.11
   D-fructose-1,6-bisphosphate + H2O ⇌ Phosphate + D-fructose-6-phosphate  (cytosol)
   Genes: cgo:Corgl_0728

4. Phosphofructokinase (rxn34257_c), EC 2.7.1.11
   ATP + D-fructose-6-phosphate ⇌ ADP + H+ + D-fructose-1,6-bisphosphate  (cytosol)
   Genes: caer:CSV91_02575 or apv:Apar_0322 or blau:DQQ01_12010 or caer:CSV91_05915

5. L-glutamate:coenzyme F420-0 ligase (GDP-forming) (rxn16236_c), EC 6.3.2.31
   10-[(2S,3S,4R)-5-{[(1S)-1-carboxylatoethyl phosphonato]oxy}-2,3,4-trihydroxypentyl]-8-hydroxy- 2,4-dioxo-2H,3H,4H,10H-pyrimido[4,5-b]quinolin-3-ide + L-Glutamate + GTP → Coenzyme F420-1 + Phosphate + GDP + H+  (cytosol)
   Genes: kbs:EPA93_18905

6. L-glutamate:coenzyme F420-1 ligase (GDP-forming) (rxn16237_c), EC 6.3.2.34
   Coenzyme F420-1 + L-Glutamate + GTP → Phosphate + GDP + H+ + Coenzyme F420  (cytosol)
   Genes: kbs:EPA93_18905

7. Hydrogen:Coenzyme F420 Oxidoreductase (rxn06299_c), EC 1.12.98.1
   Coenzyme F420 + H+ + H2 ⇌ Reduced coenzyme F420  (cytosol)
   Genes: meu:ACJ67_08100 or mwo:MWSIV6_0735 or sniv:SFSGTM_02320

8. Formate dehydrogenase (NADP+) (rxn33750_c), EC 1.17.1.10, 1.2.1.43
   NADP + Formate → NADPH + CO2  (cytosol)
   Genes: dwd:DSCW_19530

Genes: ele:Elen_1035, cgo:Corgl_0728, caer:CSV91_02575, apv:Apar_0322, blau:DQQ01_12010, caer:CSV91_05915, ols:Olsu_0672, caer:CSV91_00720, cgo:Corgl_1557, eav:EH197_22630, pcat:Pcatena_02040, meu:ACJ67_08100, mwo:MWSIV6_0735, sniv:SFSGTM_02320, kbs:EPA93_18905, dwd:DSCW_19530